Uracil degradation via oxidative pathway in Aeromicrobium piscarium

Class: Pyrimidine metabolism. Proteins placed by automatic annotation (unreviewed entries).

Sub-pathway: malonate and urea from uracil
Step 2 of 3: barbiturase (EC 3.5.2.1). Genes: FNM00_00090 (A0A554SNZ2)
  barbiturate + H2O = 3-oxo-3-ureidopropanoate [RHEA:18653]
